cholesterol biosynthesis (plants, early side-chain reductase)

Organism: Oryza barthii
Source: ObarthiiCyc enzyme list, placed on PMN pathways by enzyme name (computationally predicted pathway/genome database)

Steps:
1. cycloartenol + NADPH + H+ => 24(25)-dihydrocycloartenol + NADP+ (EC 1.3.1.72; RXN-4282)
   no enzyme is linked to this step in the database
2. 24(25)-dihydrocycloartenol + 6 ferrocytochrome b5 + 3 dioxygen + 5 H+ => (3β,9β)-4α-demethyl-4α-carboxy-9,19-cyclolanost-3-ol + 6 ferricytochrome b5 + 4 H2O (EC 1.14.18.9; RXN-20433)
   no enzyme is linked to this step in the database
3. (3β,9β)-4α-demethyl-4α-carboxy-9,19-cyclolanost-3-ol + NAD+ => 31-norcycloartanone + NADH + CO2 (EC 1.1.1.418; RXN-20434)
   no enzyme is linked to this step in the database
4. 31-norcycloartanone + NADPH + H+ => 31-norcycloartanol + NADP+ (EC 1.1.1.270; RXN-20435)
   no enzyme is linked to this step in the database
5. 31-norcycloartanol => 4α,14α-dimethyl-cholesta-8-enol (EC 5.5.1.9; RXN-20436)
   no enzyme is linked to this step in the database
6. 4α,14α-dimethyl-cholesta-8-enol + 3 dioxygen + 3 reduced [NADPH-hemoprotein reductase] => 4α-methyl-cholesta-8,14-dienol + formate + 4 H2O + 3 oxidized [NADPH-hemoprotein reductase] + H+ (EC 1.14.14.154; RXN-20438)
   no enzyme is linked to this step in the database
7. 4α-methyl-cholesta-8,14-dienol + NADPH + H+ => 4α-methyl-cholesta-8-enol + NADP+ (EC 1.3.1.70; RXN-20439)
   no enzyme is linked to this step in the database
8. 4α-methyl-cholesta-8-enol <=> 4α-methyl-5α-cholest-7-en-3β-ol (EC 5.3.3.5; RXN-4286)
   no enzyme is linked to this step in the database
9. 4α-methyl-5α-cholest-7-en-3β-ol + 6 ferrocytochrome b5 + 3 dioxygen + 5 H+ => 4α-carboxy-5α-cholest-7-en-3β-ol + 6 ferricytochrome b5 + 4 H2O (EC 1.14.18.M9; RXN-20440)
   no enzyme is linked to this step in the database
10. 4α-carboxy-5α-cholest-7-en-3β-ol + NAD+ => lathosterone + NADH + CO2 (EC 1.1.1.418; RXN-20441)
   no enzyme is linked to this step in the database
11. lathosterone + NADPH + H+ => lathosterol + NADP+ (EC 1.1.1.270; RXN-20442)
   no enzyme is linked to this step in the database
12. lathosterol + 2 ferrocytochrome b5 + dioxygen + 2 H+ => 7-dehydrocholesterol + 2 ferricytochrome b5 + 2 H2O (EC 1.14.19.20; 1.14.21.6-RXN)
   no enzyme is linked to this step in the database
13. 7-dehydrocholesterol + NADPH + H+ => cholesterol + NADP+ (EC 1.3.1.21; RXN66-323)
   enzyme: 7-dehydrocholesterol reductase, encoded by OBART02G16150

Genes (1): OBART02G16150

Identifier: PWY18C3-1
Pathway class: Sterol Biosynthesis
Linked pathways: cycloartenol -> cycloartenol biosynthesis; cholesterol -> solasodine and soladulcidine biosynthesis
Expected taxonomic range: Viridiplantae
Expected taxonomic range: Viridiplantae
References: PMID 4207200, 10852933, 25556315, 11393511, 20935049, 11125077, 11519011, 12692338, 12226510, 23717318, 17157337, 16298403, 23788733, 22180624, 17090106, 23473422, 21902244, 26671544, 26276843, 8031136, 21147141, 26876023, 28005066, 25217510

Summary (from the reference record of this pathway):
Until recently the biosynthesis of cholesterol in plants was poorly understood and only a few enzymes involved in this pathway had been characterized [PMID 25217510]. On the other hand, this pathway has been elucidated in much more detail in animals (see for instance superpathway of cholesterol biosynthesis) [PMID 21902244]. Cholesterol has been found in plants at much lower concentrations than in animals, i.e. 1-2% of the total sterols but can accumulate to significant higher levels in Solanaceae. The more prominent sterols in plants, which have been investigated in more detail are the phytosterols (C24-alkylsterols), (see phytosterol biosynthesis (plants)). The observation that cholesterol level and steroidal glycoalkaloid biosynthesis in potato appeared to be connected confirmed previous results and laid the foundation to studies that implicated the involvement of cholesterol in the biosynthesis of steroidal glycoalkaloids [PMID 23473422]. Because of their adverse effects in human diet steroidal glycoalkaloids are considered a health threat [PMID 17090106], a fact which in view of the advantageous pharmaceutical properties of steroidal glycoalkaloids resulted in considerable efforts to elucidate the underlying pathways of cholesterol, α-tomatine in tomato (see solasodine and soladulcidine biosynthesis, α-tomatine biosynthesis) [PMID 22180624, 23788733] and α-chaconine and α-solanine in potato (see α-solanine/α-chaconine biosynthesis) [PMID 16298403, 17157337]. Furthermore, cholesterol is an important component of membranes and protective surface layers and gives rise to phytoecdysteroids [PMID 11393511, 25556315]. The finding that cholesterol is usually present in plants in only diminutive amounts but rises to significant higher levels in members of the Solaneceae family suggests that the biosynthesis of cholesterol in those species might be distinct from that of other plants. For instance, in Nicotiana benthamiana the level of cholesterol reaches up to 12% of the total sterols in this plant [PMID 26671544]. The cholesterol biosynthetic pathway is the gateway to various steroids and vitamins, e.g. vitamin D3 (see vitamin D3 biosynthesis) [PMID 23717318]. Metabolic intermediates such as cycloartenol and desmosterol are branching points that either give way to plant C-24 alkylsterols (see phytosterol biosynthesis (plants)) or cholesterol. That depends on the activity of basically two enzymes competing for those substrates, i.e. the sterol C-24 methyltransferase 1 which steers the flux of carbon towards C-24 alkylsterols and in doing so lowers cholesterol biosynthesis [PMID 10852933, 12226510, 12692338] and the sterol side chain reductase (SSR2) which has been shown to form respective precursor and cholesterol by reducing the side chain of cycloartenol and desmosterol [PMID 25217510]. Using the human 24-dehydrocholesterol reductase (DHCR24) [PMID 11519011] as probe and performing an blast against the potato unigene database [PMID 11125077] and the tomato database [PMID 20935049] resulted in the identification of cDNA's (SSR2s) which encoded sterol side chain reductases in potato and tomato able to carry out the reduction of cycloartenol to form cycloartanol and desmosterol to yield cholesterol, respectively [PMID 25217510]. The SSR2 cDNA of tomato was then used in a similar fashion to identify the entire set of cholesterogenesis genes in Solanum lycopersicum and Nicotiana benthamiana, and translating this information into the reaction sequence required for the biosynthesis of cholesterol in plants [PMID 28005066, 26876023]. It was found that the catalyzing proteins of this pathway often are promiscuous and are active in related pathways such as phytosterol biosynthesis (plants) as well. This is in accordance with the evolutionary 'patchwork' hypothesis, proposing that ancestral enzymes with low substrate specificity develop narrower specificities through duplication and diversification over time, which eventually result in the genesis of new pathways with enzymes of new catalytic properties [PMID 4207200, 26276843]. This is exemplified by the C4-demethylation complex formed by sterol methyl oxidases (SMO's), 3β-hydroxysteroid dehydrogenase/C4-decarboxylase (3βHSD), and 3-oxosteroid reductase (SDR) [PMID 8031136, 21902244, 21147141]. In the cholesterol biosynthesis (plants) the tomato and Nicotiana benthamiana SMO3 and 4 encoded proteins have been found to be specific for this pathway, whereas the SMO1 and 2 encoded proteins are catalyzing reactions in the phytosterol biosynthesis (plants). Since both groups of SMO's are in a multi-enzyme complex with the promiscuous 3βHSD and SDR encoded proteins, the specificity of the SMO's determines in what pathway, cholesterol biosynthesis (plants) or phytosterol biosynthesis (plants), those enzyme complexes operate [PMID 28005066, 26876023].
